Glutathione metabolism - Streptomyces cynarae
KEGG pathway scyn00480
Organism: Streptomyces cynarae (Prokaryotes > Bacteria > Actinomycetota > Streptomyces)
Projected from a reference pathway through KEGG orthologs, so not all of it need apply to this organism.
Class: Metabolism > Metabolism of other amino acids

Reactions:
  L-Glutamate => gamma-L-Glutamyl-L-cysteine. ATP + L-Glutamate + L-Cysteine <=> ADP + Orthophosphate + gamma-L-Glutamyl-L-cysteine (R00894, EC 6.3.2.2). Catalysed by glutamate---cysteine ligase / carboxylate-amine ligase: N8I84_04390.
  5-Oxoproline => L-Glutamate. ATP + 5-Oxoproline + 2 H2O <=> ADP + Orthophosphate + L-Glutamate (R00251, EC 3.5.2.9). Catalysed by 5-oxoprolinase (ATP-hydrolysing): N8I84_07620; 5-oxoprolinase (ATP-hydrolysing) subunit A: N8I84_07675.
  Glutathione => Glutathione disulfide. Hydrogen peroxide + 2 Glutathione <=> Glutathione disulfide + 2 H2O (R00274, EC 1.11.1.9). Catalysed by glutathione peroxidase: N8I84_18145.
  Glutathione => Cys-Gly + L-Glutamate. Glutathione + H2O <=> Cys-Gly + L-Glutamate (R00494, EC 3.4.19.13). Catalysed by gamma-glutamyltranspeptidase / glutathione hydrolase: ggt (N8I84_31985), N8I84_32065.
  Cys-Gly => Glycine + L-Cysteine. Cys-Gly + H2O <=> L-Cysteine + Glycine (R00899, EC 3.4.11.1, 3.4.11.2). Catalysed by leucyl aminopeptidase: N8I84_12090; aminopeptidase N: pepN (N8I84_14450), pepN (N8I84_14485).
  Glutathione + L-Amino acid => (5-L-Glutamyl)-L-amino acid + Cys-Gly. Glutathione + L-Amino acid <=> Cys-Gly + (5-L-Glutamyl)-L-amino acid (R01262, EC 2.3.2.2). Catalysed by gamma-glutamyltranspeptidase / glutathione hydrolase: ggt, N8I84_32065.
  R-S-Glutathione => R-S-Cysteinylglycine + L-Glutamate. R-S-Glutathione + H2O <=> R-S-Cysteinylglycine + L-Glutamate (R03916, EC 2.3.2.2). Catalysed by gamma-glutamyltranspeptidase / glutathione hydrolase: ggt, N8I84_32065.
  R-S-Cysteinylglycine => S-Substituted L-cysteine + Glycine. R-S-Cysteinylglycine + H2O <=> S-Substituted L-cysteine + Glycine (R04951, EC 3.4.11.1, 3.4.11.2). Catalysed by leucyl aminopeptidase: N8I84_12090; aminopeptidase N: pepN.
  NADP+ => NADPH. Isocitrate + NADP+ <=> 2-Oxoglutarate + CO2 + NADPH + H+ (R00267, EC 1.1.1.42). Catalysed by isocitrate dehydrogenase: N8I84_06305.
  NADP+ => NADPH. 6-Phospho-D-gluconate + NADP+ <=> D-Ribulose 5-phosphate + CO2 + NADPH + H+ (R01528, EC 1.1.1.44). Catalysed by 6-phosphogluconate dehydrogenase: gnd (N8I84_01895), gndA (N8I84_05890), gnd (N8I84_20815), gnd (N8I84_33640), gndA (N8I84_34500).
  NADP+ => NADPH. beta-D-Glucose 6-phosphate + NADP+ <=> D-Glucono-1,5-lactone 6-phosphate + NADPH + H+ (R02736, EC 1.1.1.363, 1.1.1.49). Catalysed by glucose-6-phosphate 1-dehydrogenase: zwf (N8I84_10740), zwf (N8I84_33655).
  Putrescine => Spermidine. S-Adenosylmethioninamine + Putrescine <=> 5'-Methylthioadenosine + Spermidine (R01920, EC 2.5.1.16). Catalysed by spermidine synthase: N8I84_21870.
  Cadaverine => Aminopropylcadaverine. S-Adenosylmethioninamine + Cadaverine <=> 5'-Methylthioadenosine + Aminopropylcadaverine (R08359, EC 2.5.1.16). Catalysed by spermidine synthase: N8I84_21870.
